A KEGG organism pathway
Organism: Bacteriovorax stolpii (Prokaryotes > Bacteria > Bdellovibrionota > Bacteriovorax)
Derived from the reference map by orthology, which does not show that the pathway is active here.

Genes
recJ (C0V70_03295): single-stranded-DNA-specific exonuclease RecJ [K07462; EC 3.1.-.-]
C0V70_02575: single-stranded DNA-binding protein [K03111]
C0V70_05760: hypothetical protein [K03111]
C0V70_00015: hypothetical protein [K03629]
C0V70_00320: recombination protein RecR [K06187]
recA (C0V70_00830): recombinase RecA [K03553]
C0V70_01400: DNA polymerase I [K02335; EC 2.7.7.7]
C0V70_18265: hypothetical protein [K03550]
C0V70_18260: Holliday junction branch migration DNA helicase RuvB [K03551; EC 5.6.2.4]
ruvC (C0V70_18270): crossover junction endodeoxyribonuclease RuvC [K01159; EC 3.1.21.10]
C0V70_00875: hypothetical protein [K03655; EC 5.6.2.4]
C0V70_07005: DNA polymerase III subunit alpha [K02337; EC 2.7.7.7]
dnaN (C0V70_00010): DNA polymerase III subunit beta [K02338; EC 2.7.7.7]
dnaX (C0V70_00310): DNA polymerase III, subunit gamma and tau [K02343; EC 2.7.7.7]
C0V70_13410: hypothetical protein [K02342; EC 2.7.7.7]
C0V70_14445: hypothetical protein [K02342; EC 2.7.7.7]
priA (C0V70_18705): primosomal protein N' [K04066; EC 5.6.2.4]

Name of this pathway: Homologous recombination - Bacteriovorax stolpii
KEGG pathway bsto03440
Class: Genetic Information Processing > Replication and repair
